One subsystem of 754.3 (emmamglass/PATHGENN), a genome-scale metabolic model of Pasteurella dagmatis: 10 reactions and 16 genes.
The model file names no subsystems; reactions are grouped by the subsystem or pathway that their identifiers have in BiGG, VMH, KEGG or MetaCyc, so a group may be only a fragment of its pathway.
Gene identifiers with a prefix, such as dai:Desaci_0970, appear to be sequence matches in KEGG and can belong to other species.

- 1,2-Ethanediol + NAD <=> Glycolaldehyde + NADH + H+ in the cytosol. 1,2-Ethanediol:Nad+ Oxidoreductase (EC 1.1.1.77), encoded by pdag:4362423_01526.
- H2O + NAD + Glycolaldehyde => NADH + 2 H+ + Glycolate in the cytosol. Glycolaldehyde Dehydrogenase (EC 1.2.1.21), encoded by pdag:4362423_01527.
- O2 + Glycolate => H2O2 + Glyoxalate in the cytosol. (S)-2-Hydroxy-Acid Oxidase (EC 1.1.3.15), encoded by dai:Desaci_0970 or bon:A361_04845 or taa:NMY3_00470.
- NAD + Glycolate <=> NADH + Glyoxalate + H+ in the cytosol. Glycolate dehydrogenase (NAD) (EC 1.1.1.26, 1.1.1.29, 1.1.99.14), encoded by pdag:4362423_00913.
- 4-Hydroxy-2-oxoglutarate <=> Pyruvate + Glyoxalate in the cytosol. 2-Keto-4-Hydroxyglutaric Aldolase (EC 4.1.3.16, 4.1.3.42), encoded by pdag:4362423_00172.
- 2-Phosphoglycolate + H2O => Phosphate + Glycolate in the cytosol. Phosphoglycolate Phosphatase, Glyoxysomal (EC 3.1.3.18), encoded by pdag:4362423_01672.
- 2 H2O2 => 2 H2O + O2 in the cytosol. CAT (EC 1.11.1.21, 1.11.1.6), encoded by pdag:4362423_01334.
- H2O + 10-Formyltetrahydrofolate <=> Formate + H+ + Tetrahydrofolate in the cytosol. Formyltetrahydrofolate Hydrolase (EC 3.5.1.10), encoded by pdag:4362423_01068.
- NAD + Formate => NADH + CO2 in the cytosol. Nad+ Oxidoreductase (EC 1.17.1.9, 1.2.1.2), encoded by pmp:Pmu_04710 or pdag:4362423_00886 or tos:Theos_1375 or pdag:4362423_00885.
- NAD + Glycine + Tetrahydrofolate <=> NADH + CO2 + NH3 + 5-10-Methylenetetrahydrofolate in the cytosol. Aminomethyltransferase (EC 1.4.4.2, 1.8.1.4, 2.1.2.10), encoded by pdag:4362423_00573 or msd:MYSTI_06963.

Genes: pdag:4362423_01526, dai:Desaci_0970, bon:A361_04845, taa:NMY3_00470, pmp:Pmu_04710, pdag:4362423_00886, tos:Theos_1375, pdag:4362423_00885, pdag:4362423_01527, pdag:4362423_01672, pdag:4362423_00913, pdag:4362423_00573, msd:MYSTI_06963, pdag:4362423_00172, pdag:4362423_01334, pdag:4362423_01068

Subsystem: Glyoxylate and dicarboxylate metabolism